DUMP biosynthesis in Helicobacter cetorum MIT 99-5656

Class: Pyrimidine metabolism. Proteins placed by automatic annotation (unreviewed entries).

Sub-pathway: dUMP from dCTP (dUTP route)
Step 1 of 2: dCTP deaminase (EC 3.5.4.13). Genes: dcd (HCD_07505, I0EU71)
  dCTP + H2O + H(+) = dUTP + NH4(+) [RHEA:22680]
Step 2 of 2: dUTP diphosphatase (EC 3.6.1.23). Genes: dut (HCD_01800, I0ER20)
  dUTP + H2O = dUMP + diphosphate + H(+) [RHEA:10248]
